ASCL1: predicted functional interactions
Reactome functional interaction network. Organism: Homo sapiens.

ASCL1 has a predicted functional interaction (classifier score) with HES1 (0.95), NEUROG2 (0.89), TCF3 (0.97), TCF4 (0.91).